Organism: Geobacillus genomosp. 3. Proteins placed by automatic annotation (unreviewed entries).

Sub-pathway: L-ornithine and urea from L-arginine
Step 1 of 1: arginase (EC 3.5.3.1). Genes: M493_01140 (S5ZZM4)
  L-arginine + H2O = urea + L-ornithine [RHEA:20569]

Pathway: urea cycle (nitrogen metabolism) in Geobacillus genomosp. 3.
